D-Amino acid metabolism - Phocaeicola vulgatus
KEGG pathway bvu00470
Organism: Phocaeicola vulgatus (Prokaryotes > Bacteria > Bacteroidota > Phocaeicola)
Projected from a reference pathway through KEGG orthologs, so not all of it need apply to this organism.
Class: Metabolism > Metabolism of other amino acids

Reactions:
* L-Alanine <=> D-Alanine (R00401, EC 5.1.1.1). Catalysed by Alr-MurF fusion protein: BVU_1765.
* D-Alanine => D-Alanyl-D-alanine. ATP + 2 D-Alanine <=> ADP + Orthophosphate + D-Alanyl-D-alanine (R01150, EC 6.3.2.4). Catalysed by D-alanine-D-alanine ligase: BVU_0547.
* D-Glutamine => D-Glutamate. D-Glutamine + H2O <=> D-Glutamate + Ammonia (R01579, EC 3.5.1.2). Catalysed by glutaminase: BVU_1414, BVU_3896.
* D-Glutamate => UDP-N-acetylmuramoyl-L-alanyl-D-glutamate. ATP + UDP-N-acetylmuramoyl-L-alanine + D-Glutamate <=> ADP + Orthophosphate + UDP-N-acetylmuramoyl-L-alanyl-D-glutamate (R02783, EC 6.3.2.9). Catalysed by UDP-N-acetylmuramoylalanine--D-glutamate ligase: BVU_1399.
* L-Glutamate <=> D-Glutamate (R00260, EC 5.1.1.3). Catalysed by glutamate racemase: BVU_0871.
* LL-2,6-Diaminoheptanedioate <=> meso-2,6-Diaminoheptanedioate (R02735, EC 5.1.1.7). Catalysed by diaminopimelate epimerase: BVU_4006.
* meso-2,6-Diaminoheptanedioate => L-Lysine. meso-2,6-Diaminoheptanedioate <=> L-Lysine + CO2 (R00451, EC 4.1.1.20). Catalysed by diaminopimelate decarboxylase: BVU_3857, BVU_4042.
